L-methionine biosynthesis via de novo pathway in Pseudosporangium ferrugineum

Class: Amino-acid biosynthesis. Proteins placed by automatic annotation (unreviewed entries).

Sub-pathway: L-homoserine from L-aspartate
Step 1 of 3: aspartate kinase (EC 2.7.2.4). Genes: CLV70_107262 (A0A2T0S6B6)
  L-aspartate + ATP = 4-phospho-L-aspartate + ADP [RHEA:23776]
Step 2 of 3: aspartate-semialdehyde dehydrogenase (EC 1.2.1.11). Genes: asd (CLV70_107261, A0A2T0S6C4), asd (CLV70_105407, A0A2T0S9X7)
  L-aspartate 4-semialdehyde + phosphate + NADP(+) = 4-phospho-L-aspartate + NADPH + H(+) [RHEA:24284]
Step 3 of 3: homoserine dehydrogenase (EC 1.1.1.3). Genes: CLV70_103279 (A0A2T0SDJ0)
  L-homoserine + NAD(+) = L-aspartate 4-semialdehyde + NADH + H(+) [RHEA:15757]
  L-homoserine + NADP(+) = L-aspartate 4-semialdehyde + NADPH + H(+) [RHEA:15761]

Sub-pathway: L-methionine from L-homocysteine (MetH route)
Step 1 of 1: methionine synthase (EC 2.1.1.13). Genes: CLV70_10163 (A0A2T0SHK9)
  (6S)-5-methyl-5,6,7,8-tetrahydrofolate + L-homocysteine = (6S)-5,6,7,8-tetrahydrofolate + L-methionine [RHEA:11172]
